D-tagatose 6-phosphate degradation in Limosilactobacillus ingluviei

Class: Carbohydrate metabolism. Proteins placed by automatic annotation (unreviewed entries).

Sub-pathway: D-glyceraldehyde 3-phosphate and glycerone phosphate from D-tagatose 6-phosphate
Step 1 of 2: tagatose-6-phosphate kinase (EC 2.7.1.144). Genes: deoK (IV41_GL000497, A0A0R2GYD5)
  D-tagatofuranose 6-phosphate + ATP = D-tagatofuranose 1,6-bisphosphate + ADP + H(+) [RHEA:12420]
